Pathway: Pinene, camphor and geraniol degradation - Frateuria aurantia
KEGG pathway fau00907
Organism: Frateuria aurantia (Prokaryotes > Bacteria > other Gammaproteobacteria > Frateuria)
Genes are placed on KEGG's reference pathway by orthology. The organism may not use every step.
Class: Metabolism > Metabolism of terpenoids and polyketides

[Reactions]
* 7-Methyl-3-oxo-6-octenoyl-CoA => 5-Methylhex-4-enoyl-CoA. 7-Methyl-3-oxo-6-octenoyl-CoA + CoA <=> 5-Methylhex-4-enoyl-CoA + Acetyl-CoA (R08091, EC 2.3.1.16). Catalysed by acetyl-CoA acyltransferase: Fraau_2021.
* 5-Methyl-3-oxo-4-hexenoyl-CoA => 3-Methylcrotonyl-CoA. 5-Methyl-3-oxo-4-hexenoyl-CoA + CoA <=> 3-Methylcrotonyl-CoA + Acetyl-CoA (R08095, EC 2.3.1.16). Catalysed by acetyl-CoA acyltransferase: Fraau_2021.
